L-histidine degradation into L-glutamate in Marilutibacter maris

Class: Amino-acid degradation. Proteins placed by automatic annotation (unreviewed entries).

Sub-pathway: N-formimidoyl-L-glutamate from L-histidine
Step 2 of 3: urocanate hydratase (EC 4.2.1.49). Genes: hutU (C9I47_2244, A0A2U9T9K7)
  4-imidazolone-5-propanoate = trans-urocanate + H2O [RHEA:13101]
Step 3 of 3: imidazolonepropionase (EC 3.5.2.7). Genes: hutI (C9I47_2253, A0A2U9T599)
  4-imidazolone-5-propanoate + H2O = N-formimidoyl-L-glutamate [RHEA:23660]
